Polypeptide chain elongation in Nocardioides iriomotensis

Class: Protein biosynthesis. Proteins placed by automatic annotation (unreviewed entries).

Other members. Genes: efp (ETU37_14365, A0A4V1Z1K4)
